A KEGG organism pathway
Organism: Escherichia ruysiae (Prokaryotes > Bacteria > Enterobacteria > Escherichia)
Genes are placed on KEGG's reference pathway by orthology. The organism may not use every step.

Reaction sequence 1 (genes listed for only part of it)
(1) L-Lysine => 5-Aminopentanamide. Reaction R00449. No gene is listed for this step.
(2) 5-Aminopentanamide => 5-Aminopentanoate. Reaction R02273. No gene is listed for this step.
(3) 5-Aminopentanoate <=> 5-Oxopentanoate. 5-Aminopentanoate + 2-Oxoglutarate <=> 5-Oxopentanoate + L-Glutamate (R02274, EC 2.6.1.48). Catalysed by 4-aminobutyrate aminotransferase / (S)-3-amino-2-methylpropionate transaminase / 5-aminovalerate transaminase: gabT (OSH18_18370).
(4) 5-Oxopentanoate <=> Glutarate. 5-Oxopentanoate + NAD+ + H2O <=> Glutarate + NADH + H+ (R02401, EC 1.2.1.20). Catalysed by succinate-semialdehyde dehydrogenase / glutarate-semialdehyde dehydrogenase: gabD (OSH18_18375).
(5) Glutarate + 2-Oxoglutarate => (S)-2-Hydroxyglutarate + Succinate. Glutarate + 2-Oxoglutarate + Oxygen <=> (S)-2-Hydroxyglutarate + Succinate + CO2 (R12216, EC 1.14.11.64). Catalysed by glutarate dioxygenase: glaH (OSH18_18385).
(6) (S)-2-Hydroxyglutarate => 2-Oxoglutarate. (S)-2-Hydroxyglutarate + Quinone <=> 2-Oxoglutarate + Hydroquinone (R12217, EC 1.1.5.13). Catalysed by (S)-2-hydroxyglutarate dehydrogenase: lhgO (OSH18_18380).
(7) From the product of step 4: Glutarate => Glutaryl-CoA. Reaction R13035. No gene is listed for this step.
(8) Glutaryl-CoA => Crotonoyl-CoA. Reaction R02488. No gene is listed for this step.
(9) Crotonoyl-CoA => (S)-3-Hydroxybutanoyl-CoA. (S)-3-Hydroxybutanoyl-CoA <=> Crotonoyl-CoA + H2O (R03026, EC 4.2.1.17). Catalysed by 3-hydroxyacyl-CoA dehydrogenase / enoyl-CoA hydratase / 3-hydroxybutyryl-CoA epimerase: fadJ (OSH18_19635); 3-hydroxyacyl-CoA dehydrogenase / enoyl-CoA hydratase / 3-hydroxybutyryl-CoA epimerase / enoyl-CoA isomerase: fadB (OSH18_12400).
(10) (S)-3-Hydroxybutanoyl-CoA <=> Acetoacetyl-CoA. (S)-3-Hydroxybutanoyl-CoA + NAD+ <=> Acetoacetyl-CoA + NADH + H+ (R01975, EC 1.1.1.35). Catalysed by 3-hydroxyacyl-CoA dehydrogenase / enoyl-CoA hydratase / 3-hydroxybutyryl-CoA epimerase: fadJ; 3-hydroxyacyl-CoA dehydrogenase / enoyl-CoA hydratase / 3-hydroxybutyryl-CoA epimerase / enoyl-CoA isomerase: fadB.
(11) Acetoacetyl-CoA => Acetyl-CoA. 2 Acetyl-CoA <=> CoA + Acetoacetyl-CoA (R00238, EC 2.3.1.9). Catalysed by acetyl-CoA C-acetyltransferase: OSH18_17525, atoB (OSH18_20170).

Reaction sequence 2 (genes listed for only part of it)
(1) L-Lysine => Cadaverine. Reaction R00462. No gene is listed for this step.
(2) Cadaverine => 5-Aminopentanal. Cadaverine + 2-Oxoglutarate <=> 5-Aminopentanal + L-Glutamate (R12214, EC 2.6.1.82). Catalysed by putrescine aminotransferase: ygjG (OSH18_16240).
(3) 5-Aminopentanal => 5-Aminopentanoate. 5-Aminopentanal + NAD+ + H2O <=> 5-Aminopentanoate + NADH + H+ (R12215, EC 1.2.1.19). Catalysed by aminobutyraldehyde dehydrogenase: patD (OSH18_02240).
(4) 5-Aminopentanoate <=> 5-Oxopentanoate. Reaction R02274 (gabT), as in step 3 of reaction sequence 1.
(5) 5-Oxopentanoate <=> Glutarate. Reaction R02401 (gabD), as in step 4 of reaction sequence 1.
(6) Glutarate + 2-Oxoglutarate => (S)-2-Hydroxyglutarate + Succinate. Reaction R12216 (glaH), as in step 5 of reaction sequence 1.
(7) (S)-2-Hydroxyglutarate => 2-Oxoglutarate. Reaction R12217 (lhgO), as in step 6 of reaction sequence 1.

Further reactions
- L-Lysine <=> D-Lysine (R00460, EC 5.1.1.10). Catalysed by amino-acid racemase: OSH18_17545.
- 2-Oxoadipate => (R)-2-Hydroxyglutarate. 2-Oxoadipate + Oxygen <=> (R)-2-Hydroxyglutarate + CO2 (R13011, EC 1.13.11.93). Catalysed by 2-oxoadipate dioxygenase/decarboxylase: OSH18_02145.
- (R)-2-Hydroxyglutarate <=> 2-Oxoglutarate (R13036, EC 1.1.-.-). Catalysed by (R)-2-hydroxyglutarate dehydrogenase: OSH18_03165.
- [Dihydrolipoyllysine-residue succinyltransferase] S-glutaryldihydrolipoyllysine => Glutaryl-CoA. Glutaryl-CoA + Enzyme N6-(dihydrolipoyl)lysine <=> CoA + [Dihydrolipoyllysine-residue succinyltransferase] S-glutaryldihydrolipoyllysine (R02571, EC 2.3.1.61). Catalysed by 2-oxoglutarate dehydrogenase E2 component (dihydrolipoamide succinyltransferase): odhB (OSH18_06075).
- Enzyme N6-(dihydrolipoyl)lysine => Enzyme N6-(lipoyl)lysine. Enzyme N6-(dihydrolipoyl)lysine + NAD+ <=> Enzyme N6-(lipoyl)lysine + NADH + H+ (R07618, EC 1.8.1.4). Catalysed by dihydrolipoyl dehydrogenase: lpdA (OSH18_09050).
- Acetoacetate + Butanoyl-CoA => Acetoacetyl-CoA. Butanoyl-CoA + Acetoacetate <=> Butanoic acid + Acetoacetyl-CoA (R01365, EC 2.8.3.9). Catalysed by acetate CoA/acetoacetate CoA-transferase alpha subunit: atoD (OSH18_20185); acetate CoA/acetoacetate CoA-transferase beta subunit: atoA (OSH18_20180).

Compounds on the reference map, across all species
Acetyl-CoA; 2-Oxoglutarate; Glycine; Succinate; L-Lysine; Thiamin diphosphate; Butanoyl-CoA; Acetoacetate; 2-Oxoadipate; Acetoacetyl-CoA; L-Pipecolate; 5-Aminopentanoate; N6-(L-1,3-Dicarboxypropyl)-L-lysine; (S)-2,3,4,5-Tetrahydropyridine-2-carboxylate; Carnitine; Glutarate; Glutaryl-CoA; D-Lysine; Crotonoyl-CoA; L-2-Aminoadipate; 5-Aminopentanamide; (R)-2-Hydroxyglutarate; (3S)-3,6-Diaminohexanoate; (S)-3-Hydroxybutanoyl-CoA; 4-Trimethylammoniobutanal; 4-Trimethylammoniobutanoate; (3S,5S)-3,5-Diaminohexanoate; Procollagen 5-hydroxy-L-lysine; (3S)-3-Hydroxy-N6,N6,N6-trimethyl-L-lysine; Cadaverine; Protein lysine; N6-Acetyl-L-lysine; 5-Acetamidopentanoate; (S)-2-Hydroxyglutarate; 6-Amino-2-oxohexanoate; 5-Oxopentanoate; 5-Phosphooxy-L-lysine; (S)-5-Amino-3-oxohexanoic acid; N6,N6,N6-Trimethyl-L-lysine; D-Lysopine; L-2-Aminoadipate 6-semialdehyde; Delta1-Piperideine-2-carboxylate; 5-(D-Galactosyloxy)-L-lysine-procollagen; (2R,5S)-2,5-Diaminohexanoate; L-3-Aminobutyryl-CoA; Protein N6-methyl-L-lysine; Protein N6,N6-dimethyl-L-lysine; Protein N6,N6,N6-trimethyl-L-lysine; 6-Acetamido-2-oxohexanoate; 2-Amino-5-oxohexanoate; [Dihydrolipoyllysine-residue succinyltransferase] S-glutaryldihydrolipoyllysine; 5-Aminopentanal; Enzyme N6-(lipoyl)lysine; Enzyme N6-(dihydrolipoyl)lysine; L-Hydroxylysine; 4-Carboxy-1-hydroxybutyryl-ThPP

This pathway is Lysine degradation - Escherichia ruysiae.
KEGG pathway eruy00310
Class: Metabolism > Amino acid metabolism

Related pathways
- Citrate cycle (TCA cycle); Lysine biosynthesis; Biotin metabolism
